Vitamin B6 metabolism - Pseudomonas nunensis
KEGG pathway pnb00750
Organism: Pseudomonas nunensis (Prokaryotes > Bacteria > other Gammaproteobacteria > Pseudomonas)
The steps and any description are KEGG's general ones. This genome's genes are matched to them by orthology.
Only part of this genome's gene assignments is listed here.
Class: Metabolism > Metabolism of cofactors and vitamins

Pyridoxal phosphate biosynthesis, erythrose-4P => pyridoxal-P (module M00124, complete in this genome)
1) D-Erythrose 4-phosphate <=> 4-Phospho-D-erythronate. D-Erythrose 4-phosphate + NAD+ + H2O <=> 4-Phospho-D-erythronate + NADH + H+ (R01825, EC 1.2.1.72). Catalysed by D-erythrose 4-phosphate dehydrogenase: epd (NK667_29780).
2) 4-Phospho-D-erythronate <=> 2-Oxo-3-hydroxy-4-phosphobutanoate. 4-Phospho-D-erythronate + NAD+ <=> 2-Oxo-3-hydroxy-4-phosphobutanoate + NADH + H+ (R04210, EC 1.1.1.290). Catalysed by erythronate-4-phosphate dehydrogenase: pdxB (NK667_17605).
3) 2-Oxo-3-hydroxy-4-phosphobutanoate <=> O-Phospho-4-hydroxy-L-threonine. O-Phospho-4-hydroxy-L-threonine + 2-Oxoglutarate <=> 2-Oxo-3-hydroxy-4-phosphobutanoate + L-Glutamate (R05085, EC 2.6.1.52). Catalysed by phosphoserine aminotransferase: serC (NK667_03955).
4) O-Phospho-4-hydroxy-L-threonine => 2-Amino-3-oxo-4-phosphonooxybutyrate. Reaction R05681.
5) 2-Amino-3-oxo-4-phosphonooxybutyrate => 3-Amino-2-oxopropyl phosphate. Reaction R07406.
6) 3-Amino-2-oxopropyl phosphate => Pyridoxine phosphate. 3-Amino-2-oxopropyl phosphate + 1-Deoxy-D-xylulose 5-phosphate <=> Pyridoxine phosphate + Orthophosphate + 2 H2O (R05838, EC 2.6.99.2). Catalysed by pyridoxine 5-phosphate synthase: pdxJ (NK667_22140).
7) Pyridoxine phosphate => Pyridoxal phosphate. Pyridoxine phosphate + Oxygen <=> Hydrogen peroxide + Pyridoxal phosphate (R00278, EC 1.4.3.5). Catalysed by pyridoxamine 5'-phosphate oxidase: pdxH (NK667_20965).

Further reactions
* O-Phospho-4-hydroxy-L-threonine => 4-Hydroxy-L-threonine. O-Phospho-4-hydroxy-L-threonine + H2O <=> 4-Hydroxy-L-threonine + Orthophosphate (R05086, EC 4.2.3.1). Catalysed by threonine synthase: thrC (NK667_21995).
* Pyridoxal => Pyridoxal phosphate. ATP + Pyridoxal <=> ADP + Pyridoxal phosphate (R00174, EC 2.7.1.35). Catalysed by pyridoxine kinase: pdxY (NK667_27755).
* Pyridoxine <=> Pyridoxal. Pyridoxine + Oxygen <=> Pyridoxal + Hydrogen peroxide (R01711, EC 1.4.3.5). Catalysed by pyridoxamine 5'-phosphate oxidase: pdxH.
* Pyridoxine => Pyridoxine phosphate. ATP + Pyridoxine <=> ADP + Pyridoxine phosphate (R01909, EC 2.7.1.35). Catalysed by pyridoxine kinase: pdxY.
* Pyridoxamine phosphate => Pyridoxal phosphate. Pyridoxamine phosphate + H2O + Oxygen <=> Pyridoxal phosphate + Ammonia + Hydrogen peroxide (R00277, EC 1.4.3.5). Catalysed by pyridoxamine 5'-phosphate oxidase: pdxH.
* Pyridoxamine <=> Pyridoxal. Pyridoxamine + H2O + Oxygen <=> Pyridoxal + Ammonia + Hydrogen peroxide (R01710, EC 1.4.3.5). Catalysed by pyridoxamine 5'-phosphate oxidase: pdxH.
* Pyridoxamine => Pyridoxamine phosphate. ATP + Pyridoxamine <=> ADP + Pyridoxamine phosphate (R02493, EC 2.7.1.35). Catalysed by pyridoxine kinase: pdxY.

Modules complete in this genome
* Pyridoxal phosphate biosynthesis, erythrose-4P => pyridoxal-P (M00124)
